Retinol metabolism - Callorhinchus milii (elephant shark)
KEGG pathway cmk00830
Organism: Callorhinchus milii (elephant shark) (Eukaryotes > Animals > other Vertebrates > Cartilaginous fishes)
Genes are placed on KEGG's reference pathway by orthology. The organism may not use every step.
Class: Metabolism > Metabolism of cofactors and vitamins

## Reactions
beta-Carotene => Retinal. beta-Carotene + Oxygen <=> 2 Retinal (R00032, EC 1.13.11.63). Catalysed by beta-carotene 15,15'-dioxygenase: 103175958.
Retinal => Retinoate. Retinal + NAD+ + H2O <=> Retinoate + NADH + H+ (R02123, EC 1.2.1.36). Catalysed by retinal dehydrogenase: aldh1a1 (103182367), 103187113, aldh1a3 (103187716).
Retinoate => all-trans-Retinoyl-beta-glucuronide. Retinoate + UDP-glucuronate <=> all-trans-Retinoyl-beta-glucuronide + UDP (R02902, EC 2.4.1.17). Catalysed by glucuronosyltransferase: 103171722, 103176853.
Retinoate => all-trans-18-Hydroxyretinoic acid. Retinoate + [Reduced NADPH---hemoprotein reductase] + Oxygen <=> all-trans-18-Hydroxyretinoic acid + [Oxidized NADPH---hemoprotein reductase] + H2O (R08390, EC 1.14.14.1, 1.14.14.-). Catalysed by cytochrome P450 family 3 subfamily A: 103185125; cytochrome P450 family 26 subfamily A: cyp26a1 (103180634); cytochrome P450 family 26 subfamily B: 103177379, cyp26b1 (103187260); cytochrome P450 family 26 subfamily C: 103180630.
Retinoate => all-trans-5,6-Epoxyretinoic acid. Retinoate + NADPH + H+ + Oxygen <=> all-trans-5,6-Epoxyretinoic acid + NADP+ + H2O (R08391, EC 1.14.14.1). Catalysed by cytochrome P450 family 3 subfamily A: 103185125.
Retinoate => all-trans-4-Hydroxyretinoic acid. Retinoate + [Reduced NADPH---hemoprotein reductase] + Oxygen <=> all-trans-4-Hydroxyretinoic acid + [Oxidized NADPH---hemoprotein reductase] + H2O (R08392, EC 1.14.14.1, 1.14.14.-). Catalysed by cytochrome P450 family 3 subfamily A: 103185125; cytochrome P450 family 26 subfamily A: cyp26a1; cytochrome P450 family 26 subfamily B: 103177379, cyp26b1; cytochrome P450 family 26 subfamily C: 103180630.
11-cis-Retinal <=> 11-cis-Retinol. 11-cis-Retinol + NAD+ <=> 11-cis-Retinal + NADH + H+ (R03048, EC 1.1.1.315, 1.1.1.-). Catalysed by 11-cis-retinol dehydrogenase / 3alpha-hydroxysteroid dehydrogenase: rdh5 (103180707); retinol dehydrogenase 10: 103174570.
11-cis-Retinol => 11-cis-Retinyl palmitate. Palmitoyl-CoA + 11-cis-Retinol <=> CoA + 11-cis-Retinyl palmitate (R08381, EC 2.3.1.76). Catalysed by diacylglycerol O-acyltransferase 1: 103183634, 103185953.
11-cis-Retinol => 11-cis-Retinyl palmitate. Palmitoylphosphatidylcholine + 11-cis-Retinol <=> 11-cis-Retinyl palmitate + 2-Acyl-sn-glycero-3-phosphocholine (R08389, EC 2.3.1.135). Catalysed by phosphatidylcholine-retinol O-acyltransferase: 103189387.
11-cis-Retinal <=> 11-cis-Retinol. 11-cis-Retinol + NADP+ <=> 11-cis-Retinal + NADPH + H+ (R08380, EC 1.1.1.-). Catalysed by retinol dehydrogenase 10: 103174570.
9-cis-Retinol <=> 9-cis-Retinal. 9-cis-Retinol + NAD+ <=> 9-cis-Retinal + NADH + H+ (R08382, EC 1.1.1.315). Catalysed by 11-cis-retinol dehydrogenase / 3alpha-hydroxysteroid dehydrogenase: rdh5.
9-cis-Retinal => 9-cis-Retinoic acid. 9-cis-Retinal + NAD+ + H2O <=> 9-cis-Retinoic acid + NADH + H+ (R08385, EC 1.2.1.36). Catalysed by retinal dehydrogenase: aldh1a1, 103187113, aldh1a3.
9-cis-Retinol <=> 9-cis-Retinal. 9-cis-Retinol + NADP+ <=> 9-cis-Retinal + NADPH + H+ (R08383, EC 1.1.1.-). Catalysed by dehydrogenase/reductase SDR family member 4: 103186045; retinol dehydrogenase 12: rdh12 (103175207), si:ch211-107o10.3 (103186371), zgc:112332 (103187903).
Retinol <=> Retinal. Retinol + NAD+ <=> Retinal + NADH + H+ (R02124, EC 1.1.1.1, 1.1.1.105). Catalysed by S-(hydroxymethyl)glutathione dehydrogenase / alcohol dehydrogenase: adh5 (103188743), 121851506; retinol dehydrogenase / 3alpha-hydroxysteroid dehydrogenase: 103176388; all-trans-retinol dehydrogenase (NAD+): sdr16c5b (103177053); dehydrogenase/reductase SDR family member 7C: dhrs7cb (103175680).
Retinol => Retinyl ester. Acyl-CoA + Retinol <=> CoA + Retinyl ester (R02366, EC 2.3.1.76). Catalysed by diacylglycerol O-acyltransferase 1: 103183634, 103185953.
Retinyl ester => Retinol. Retinyl palmitate + H2O <=> Retinol + Hexadecanoic acid (R02368, EC 3.1.1.-). Catalysed by patatin-like phospholipase domain-containing protein 4: pnpla4 (103172332).
Retinol <=> Retinyl palmitate. Palmitoyl-CoA + Retinol <=> CoA + Retinyl palmitate (R02367, EC 2.3.1.76). Catalysed by diacylglycerol O-acyltransferase 1: 103183634, 103185953.
Retinol => all-trans-13,14-Dihydroretinol. all-trans-13,14-Dihydroretinol + Acceptor <=> Retinol + Reduced acceptor (R07163, EC 1.3.99.23). Catalysed by all-trans-retinol 13,14-reductase: 103183764.
Retinol <=> Retinal. Retinol + NADP+ <=> Retinal + NADPH + H+ (R08379, EC 1.1.1.300, 1.1.1.-). Catalysed by short-chain dehydrogenase/reductase 3: 103172070; dehydrogenase/reductase SDR family member 4: 103186045; retinol dehydrogenase 8: rdh8a (103191242), 121851671; retinol dehydrogenase 10: 103174570; retinol dehydrogenase 12: rdh12, si:ch211-107o10.3, zgc:112332; retinol dehydrogenase 13: 103179224.
Retinol => Retinyl ester. Phosphatidylcholine + Retinol <=> 2-Acyl-sn-glycero-3-phosphocholine + Retinyl ester (R08387, EC 2.3.1.135). Catalysed by phosphatidylcholine-retinol O-acyltransferase: 103189387.
Retinyl ester => 11-cis-Retinol. Retinyl ester + H2O <=> 11-cis-Retinol + Fatty acid (R08388, EC 3.1.1.64). Catalysed by retinoid isomerohydrolase / lutein isomerase: 103189136.
Retinol => all-trans-3,4-Didehydroretinol. Retinol + 2 Reduced adrenal ferredoxin + 2 H+ + Oxygen <=> all-trans-3,4-Didehydroretinol + 2 Oxidized adrenal ferredoxin + 2 H2O (R11952, EC 1.14.19.53). Catalysed by all-trans-retinol 3,4-desaturase: 103189034.
